L-valine biosynthesis in Capronia coronata CBS 617.96

Class: Amino-acid biosynthesis. Proteins placed by automatic annotation (unreviewed entries).

Sub-pathway: L-valine from pyruvate
Step 1 of 4: acetolactate synthase (EC 2.2.1.6). Genes: A1O1_04888 (W9YFD8)
  2 pyruvate + H(+) = (2S)-2-acetolactate + CO2 [RHEA:25249]
Step 2 of 4: ketol-acid reductoisomerase (NADP(+)) (EC 1.1.1.86); ketol-acid reductoisomerase [NAD(P)(+)] (EC 1.1.1.383). Genes: A1O1_00950 (W9Z2M5)
  (2R)-2,3-dihydroxy-3-methylbutanoate + NADP(+) = (2S)-2-acetolactate + NADPH + H(+) [RHEA:22068]
  (2R,3R)-2,3-dihydroxy-3-methylpentanoate + NADP(+) = (S)-2-ethyl-2-hydroxy-3-oxobutanoate + NADPH + H(+) [RHEA:13493]
Step 3 of 4: dihydroxy-acid dehydratase (EC 4.2.1.9). Genes: A1O1_06112 (W9YTY6)
  (2R)-2,3-dihydroxy-3-methylbutanoate = 3-methyl-2-oxobutanoate + H2O [RHEA:24809]
  (2R,3R)-2,3-dihydroxy-3-methylpentanoate = (S)-3-methyl-2-oxopentanoate + H2O [RHEA:27694]
Step 3 of 4: dihydroxy-acid dehydratase (EC 4.2.1.9). Genes: A1O1_02419 (W9YXM9)
  (2R,3R)-2,3-dihydroxy-3-methylpentanoate = (S)-3-methyl-2-oxopentanoate + H2O [RHEA:27694]
  (2R)-2,3-dihydroxy-3-methylbutanoate = 3-methyl-2-oxobutanoate + H2O [RHEA:24809]

Not placed at a step:
Other members. Genes: A1O1_08290 (W9XIU8)
